Regulon: F511_29189 targets
Species: Dorcoceras hygrometricum
Database: PlantRegMap
Method: promoter scan with the factor's binding motif, no further support

Genes with the motif in their promoter (230):
F511_00054, F511_00250, F511_00251, F511_00581, F511_01129, F511_01213, F511_01216, F511_01241, F511_01530, F511_01858, F511_02030, F511_02371, F511_02388, F511_02544, F511_02666, F511_03216, F511_03288, F511_03570, F511_03788, F511_03925, F511_03947, F511_04051, F511_04476, F511_04932, F511_04933,
F511_05089, F511_05371, F511_05482, F511_05642, F511_05751, F511_05793, F511_05809, F511_05960, F511_06070, F511_06319, F511_06470, F511_06617, F511_06761, F511_06791, F511_07058, F511_07086, F511_07202, F511_07312, F511_07318, F511_07340, F511_07487, F511_08098, F511_08174, F511_08193, F511_08199,
F511_08206, F511_08338, F511_08530, F511_09106, F511_09289, F511_09657, F511_09721, F511_09833, F511_10743, F511_10767, F511_10863, F511_11140, F511_11329, F511_11538, F511_12976, F511_13328, F511_13330, F511_13474, F511_13632, F511_14010, F511_14032, F511_14224, F511_14371, F511_14845, F511_15197,
F511_15239, F511_15373, F511_15411, F511_15536, F511_15648, F511_15708, F511_15893, F511_15947, F511_16320, F511_16329, F511_16593, F511_16797, F511_16971, F511_17072, F511_17176, F511_17192, F511_17596, F511_17759, F511_17784, F511_17834, F511_17880, F511_18029, F511_18116, F511_18289, F511_18406,
F511_18500, F511_18541, F511_18567, F511_18679, F511_19242, F511_19347, F511_19621, F511_20434, F511_20586, F511_20598, F511_20715, F511_20812, F511_20817, F511_21047, F511_21315, F511_21551, F511_21579, F511_21874, F511_22598, F511_22674, F511_23693, F511_23709, F511_23933, F511_24031, F511_24173,
F511_24384, F511_24570, F511_24884, F511_24916, F511_25218, F511_25938, F511_26274, F511_26308, F511_26397, F511_27521, F511_27593, F511_27668, F511_27933, F511_28041, F511_28328, F511_28333, F511_28363, F511_28491, F511_28693, F511_29077, F511_29101, F511_29307, F511_29834, F511_29946, F511_29968,
F511_29996, F511_30212, F511_30237, F511_30573, F511_30873, F511_31471, F511_31542, F511_31645, F511_31700, F511_31844, F511_31887, F511_32063, F511_32304, F511_32448, F511_33381, F511_33415, F511_33693, F511_33922, F511_33949, F511_34008, F511_34174, F511_34269, F511_34409, F511_34569, F511_35305,
F511_35342, F511_35572, F511_35842, F511_36047, F511_36245, F511_36394, F511_36398, F511_36473, F511_36571, F511_36702, F511_36772, F511_36868, F511_37080, F511_37796, F511_38240, F511_38392, F511_38515, F511_38572, F511_38895, F511_38953, F511_39691, F511_39890, F511_40051, F511_40062, F511_40440,
F511_40845, F511_40880, F511_41123, F511_41152, F511_41272, F511_41686, F511_41761, F511_41938, F511_41942, F511_42088, F511_42224, F511_42259, F511_42389, F511_42596, F511_42632, F511_42867, F511_43175, F511_43189, F511_43528, F511_43529, F511_43625, F511_43736, F511_43945, F511_44404, F511_44760,
F511_44991, F511_45529, F511_46358, F511_47526, F511_47747
